A KEGG organism pathway
Organism: Nothoprocta perdicaria (Chilean tinamou) (Eukaryotes > Animals > Birds > Palaeognathae)
The steps and any description are KEGG's general ones. This genome's genes are matched to them by orthology.

## Reactions
- cis-4-Hydroxy-D-proline => 1-Pyrroline-4-hydroxy-2-carboxylate. cis-4-Hydroxy-D-proline + Oxygen <=> 1-Pyrroline-4-hydroxy-2-carboxylate + Hydrogen peroxide (R04221, EC 1.4.3.3). Catalysed by D-amino-acid oxidase: DAO (112945192).
- D-Ornithine => 5-Amino-2-oxopentanoic acid. D-Ornithine + H2O + Oxygen <=> 5-Amino-2-oxopentanoic acid + Ammonia + Hydrogen peroxide (R02457, EC 1.4.3.3). Catalysed by D-amino-acid oxidase: DAO.
- D-Arginine => 5-Guanidino-2-oxopentanoate. D-Arginine + H2O + Oxygen <=> 5-Guanidino-2-oxopentanoate + Ammonia + Hydrogen peroxide (R02923, EC 1.4.3.3). Catalysed by D-amino-acid oxidase: DAO.
- D-Aspartate => Oxaloacetate. D-Aspartate + H2O + Oxygen <=> Oxaloacetate + Ammonia + Hydrogen peroxide (R00359, EC 1.4.3.1). Catalysed by D-aspartate oxidase: DDO (112948465).
- D-Glutamine => D-Glutamate. D-Glutamine + H2O <=> D-Glutamate + Ammonia (R01579, EC 3.5.1.2). Catalysed by glutaminase: GLS (112954449).
- D-Glutamate => 5-Oxo-D-proline. D-Glutamate <=> 5-Oxo-D-proline + H2O (R01583, EC 4.2.1.48). Catalysed by D-glutamate cyclase: DGLUCY (112953467).
- L-Serine <=> D-Serine (R00589, EC 5.1.1.18). Catalysed by serine racemase: SRR (112954685).
- D-Serine <=> Pyruvate. D-Serine <=> Pyruvate + Ammonia (R00221, EC 4.3.1.18). Catalysed by D-serine ammonia-lyase: 112947558.
- D-Proline => 1-Pyrroline-2-carboxylate. D-Proline + Oxygen <=> 1-Pyrroline-2-carboxylate + Hydrogen peroxide (R02894, EC 1.4.3.3). Catalysed by D-amino-acid oxidase: DAO.

The pathway described above: D-Amino acid metabolism - Nothoprocta perdicaria (Chilean tinamou)
KEGG pathway npd00470
Class: Metabolism > Metabolism of other amino acids
